Organism: Microvirga thermotolerans. Proteins placed by automatic annotation (unreviewed entries).

Sub-pathway: 7,8-dihydroneopterin triphosphate from GTP
Step 1 of 1: GTP cyclohydrolase I (EC 3.5.4.16). Genes: GDR74_00680 (A0A5P9JUI5), folE (GDR74_11785, A0A5P9JVK3)
  GTP + H2O = 7,8-dihydroneopterin 3'-triphosphate + formate + H(+) [RHEA:17473]

Pathway: 7,8-dihydroneopterin triphosphate biosynthesis (cofactor biosynthesis) in Microvirga thermotolerans.
